Regulon: Phvul.006G179700 targets
Species: Phaseolus vulgaris
Database: PlantRegMap
Method: promoter scan with the factor's binding motif, no further support

Genes with the motif in their promoter (1212):
Phvul.001G007200, Phvul.001G007700, Phvul.001G009900, Phvul.001G010000, Phvul.001G010600, Phvul.001G016000, Phvul.001G018500, Phvul.001G025400, Phvul.001G029900, Phvul.001G032300, Phvul.001G033300, Phvul.001G033600, Phvul.001G035300, Phvul.001G038600, Phvul.001G039200, Phvul.001G040200, Phvul.001G044200, Phvul.001G044300, Phvul.001G051800, Phvul.001G052500, Phvul.001G056200, Phvul.001G058100, Phvul.001G063200, Phvul.001G063500, Phvul.001G064000,
Phvul.001G067800, Phvul.001G071100, Phvul.001G072200, Phvul.001G074700, Phvul.001G075800, Phvul.001G076400, Phvul.001G076700, Phvul.001G079100, Phvul.001G079700, Phvul.001G079900, Phvul.001G081100, Phvul.001G081900, Phvul.001G085000, Phvul.001G085100, Phvul.001G087000, Phvul.001G087300, Phvul.001G087900, Phvul.001G092800, Phvul.001G095100, Phvul.001G096000, Phvul.001G099100, Phvul.001G100600, Phvul.001G100900, Phvul.001G102400, Phvul.001G104400,
Phvul.001G104800, Phvul.001G110400, Phvul.001G111100, Phvul.001G112200, Phvul.001G113700, Phvul.001G114000, Phvul.001G121600, Phvul.001G123500, Phvul.001G125200, Phvul.001G128700, Phvul.001G129400, Phvul.001G130100, Phvul.001G133400, Phvul.001G134300, Phvul.001G135300, Phvul.001G137900, Phvul.001G145200, Phvul.001G150700, Phvul.001G154500, Phvul.001G155800, Phvul.001G156300, Phvul.001G156500, Phvul.001G159500, Phvul.001G160900, Phvul.001G163000,
Phvul.001G165600, Phvul.001G166000, Phvul.001G170500, Phvul.001G172200, Phvul.001G173300, Phvul.001G174100, Phvul.001G174700, Phvul.001G174900, Phvul.001G176700, Phvul.001G177500, Phvul.001G177600, Phvul.001G177700, Phvul.001G180500, Phvul.001G188500, Phvul.001G190800, Phvul.001G191400, Phvul.001G193300, Phvul.001G193700, Phvul.001G194200, Phvul.001G194700, Phvul.001G194800, Phvul.001G196700, Phvul.001G197900, Phvul.001G198100, Phvul.001G198700,
Phvul.001G201300, Phvul.001G205100, Phvul.001G205200, Phvul.001G210100, Phvul.001G210800, Phvul.001G216500, Phvul.001G221100, Phvul.001G222200, Phvul.001G225900, Phvul.001G226800, Phvul.001G228200, Phvul.001G233300, Phvul.001G234700, Phvul.001G241600, Phvul.001G241700, Phvul.001G242800, Phvul.001G243600, Phvul.001G244100, Phvul.001G245100, Phvul.001G245400, Phvul.001G248200, Phvul.001G249100, Phvul.001G251100, Phvul.001G253700, Phvul.001G254100,
Phvul.001G254500, Phvul.001G256700, Phvul.001G259700, Phvul.001G262300, Phvul.001G262400, Phvul.001G266700, Phvul.001G269200, Phvul.002G009200, Phvul.002G009700, Phvul.002G010200, Phvul.002G010800, Phvul.002G014400, Phvul.002G015200, Phvul.002G017600, Phvul.002G018700, Phvul.002G021100, Phvul.002G023800, Phvul.002G027700, Phvul.002G031300, Phvul.002G032700, Phvul.002G032800, Phvul.002G033000, Phvul.002G033400, Phvul.002G036000, Phvul.002G036400,
Phvul.002G036900, Phvul.002G038100, Phvul.002G038800, Phvul.002G039000, Phvul.002G042700, Phvul.002G043100, Phvul.002G043300, Phvul.002G044100, Phvul.002G044200, Phvul.002G048000, Phvul.002G054800, Phvul.002G055400, Phvul.002G062400, Phvul.002G065600, Phvul.002G071600, Phvul.002G072900, Phvul.002G075100, Phvul.002G075300, Phvul.002G082800, Phvul.002G082900, Phvul.002G083800, Phvul.002G085200, Phvul.002G086800, Phvul.002G094000, Phvul.002G094900,
Phvul.002G096600, Phvul.002G097200, Phvul.002G099400, Phvul.002G102700, Phvul.002G103700, Phvul.002G108100, Phvul.002G108200, Phvul.002G111600, Phvul.002G116100, Phvul.002G117200, Phvul.002G117500, Phvul.002G118500, Phvul.002G119400, Phvul.002G121500, Phvul.002G124000, Phvul.002G126700, Phvul.002G127100, Phvul.002G127900, Phvul.002G128600, Phvul.002G130700, Phvul.002G131300, Phvul.002G133800, Phvul.002G135400, Phvul.002G142500, Phvul.002G145400,
Phvul.002G146100, Phvul.002G146400, Phvul.002G149000, Phvul.002G149800, Phvul.002G154000, Phvul.002G155400, Phvul.002G157700, Phvul.002G158100, Phvul.002G160100, Phvul.002G162500, Phvul.002G162600, Phvul.002G162700, Phvul.002G164000, Phvul.002G169800, Phvul.002G172700, Phvul.002G176700, Phvul.002G178400, Phvul.002G181700, Phvul.002G182500, Phvul.002G184300, Phvul.002G185500, Phvul.002G186500, Phvul.002G191200, Phvul.002G197400, Phvul.002G200900,
Phvul.002G204000, Phvul.002G208600, Phvul.002G210100, Phvul.002G210300, Phvul.002G211600, Phvul.002G214200, Phvul.002G214800, Phvul.002G215700, Phvul.002G220200, Phvul.002G223400, Phvul.002G228100, Phvul.002G228200, Phvul.002G232500, Phvul.002G238300, Phvul.002G244400, Phvul.002G248600, Phvul.002G249500, Phvul.002G251400, Phvul.002G251600, Phvul.002G252700, Phvul.002G262300, Phvul.002G262400, Phvul.002G263000, Phvul.002G265300, Phvul.002G265900,
Phvul.002G267800, Phvul.002G268300, Phvul.002G268600, Phvul.002G269700, Phvul.002G272000, Phvul.002G272900, Phvul.002G273000, Phvul.002G274000, Phvul.002G275800, Phvul.002G277000, Phvul.002G281600, Phvul.002G285700, Phvul.002G290400, Phvul.002G291500, Phvul.002G300800, Phvul.002G301400, Phvul.002G306800, Phvul.002G314200, Phvul.002G315100, Phvul.002G317100, Phvul.002G319500, Phvul.002G320700, Phvul.002G321400, Phvul.002G323900, Phvul.002G326200,
Phvul.002G326400, Phvul.002G331800, Phvul.002G332000, Phvul.003G000100, Phvul.003G001400, Phvul.003G001700, Phvul.003G007200, Phvul.003G014900, Phvul.003G017000, Phvul.003G017300, Phvul.003G020000, Phvul.003G020100, Phvul.003G021600, Phvul.003G027300, Phvul.003G029500, Phvul.003G033000, Phvul.003G035200, Phvul.003G036500, Phvul.003G037000, Phvul.003G038800, Phvul.003G044800, Phvul.003G044900, Phvul.003G047900, Phvul.003G051000, Phvul.003G056100,
Phvul.003G056200, Phvul.003G060100, Phvul.003G063800, Phvul.003G065700, Phvul.003G069100, Phvul.003G070000, Phvul.003G070500, Phvul.003G072700, Phvul.003G073000, Phvul.003G073200, Phvul.003G074500, Phvul.003G075900, Phvul.003G078100, Phvul.003G083800, Phvul.003G084600, Phvul.003G085500, Phvul.003G085600, Phvul.003G088900, Phvul.003G090900, Phvul.003G091700, Phvul.003G093500, Phvul.003G094800, Phvul.003G096900, Phvul.003G097200, Phvul.003G102600,
Phvul.003G110800, Phvul.003G112900, Phvul.003G115900, Phvul.003G121900, Phvul.003G123000, Phvul.003G127600, Phvul.003G128600, Phvul.003G129100, Phvul.003G129700, Phvul.003G131100, Phvul.003G134800, Phvul.003G135300, Phvul.003G137500, Phvul.003G138300, Phvul.003G144400, Phvul.003G146800, Phvul.003G147000, Phvul.003G147600, Phvul.003G147700, Phvul.003G150800, Phvul.003G154600, Phvul.003G154800, Phvul.003G160300, Phvul.003G162700, Phvul.003G164800,
Phvul.003G165900, Phvul.003G167800, Phvul.003G171200, Phvul.003G172100, Phvul.003G175200, Phvul.003G180800, Phvul.003G184700, Phvul.003G191100, Phvul.003G192400, Phvul.003G193000, Phvul.003G194300, Phvul.003G198000, Phvul.003G202400, Phvul.003G203700, Phvul.003G204400, Phvul.003G206900, Phvul.003G208600, Phvul.003G209000, Phvul.003G211200, Phvul.003G212900, Phvul.003G213600, Phvul.003G220100, Phvul.003G222600, Phvul.003G223400, Phvul.003G229400,
Phvul.003G229500, Phvul.003G242200, Phvul.003G243000, Phvul.003G246800, Phvul.003G251200, Phvul.003G251400, Phvul.003G251600, Phvul.003G254300, Phvul.003G254400, Phvul.003G254600, Phvul.003G254700, Phvul.003G256000, Phvul.003G256500, Phvul.003G257200, Phvul.003G258900, Phvul.003G261100, Phvul.003G262400, Phvul.003G262500, Phvul.003G263000, Phvul.003G263100, Phvul.003G264000, Phvul.003G266200, Phvul.003G269000, Phvul.003G269100, Phvul.003G271600,
Phvul.003G277400, Phvul.003G278900, Phvul.003G279100, Phvul.003G280400, Phvul.003G281600, Phvul.003G282200, Phvul.003G284300, Phvul.003G285000, Phvul.003G289700, Phvul.003G294400, Phvul.003G295300, Phvul.003G297300, Phvul.004G001100, Phvul.004G001200, Phvul.004G001300, Phvul.004G001400, Phvul.004G008600, Phvul.004G008900, Phvul.004G012600, Phvul.004G014500, Phvul.004G022100, Phvul.004G023100, Phvul.004G025800, Phvul.004G030000, Phvul.004G033900,
Phvul.004G034000, Phvul.004G039400, Phvul.004G042300, Phvul.004G045300, Phvul.004G051400, Phvul.004G052800, Phvul.004G053700, Phvul.004G057500, Phvul.004G060200, Phvul.004G063300, Phvul.004G067700, Phvul.004G069100, Phvul.004G071200, Phvul.004G072500, Phvul.004G073900, Phvul.004G075400, Phvul.004G076600, Phvul.004G083600, Phvul.004G084500, Phvul.004G085300, Phvul.004G085700, Phvul.004G085800, Phvul.004G086700, Phvul.004G086900, Phvul.004G087800,
Phvul.004G089900, Phvul.004G090300, Phvul.004G091000, Phvul.004G091100, Phvul.004G093100, Phvul.004G094100, Phvul.004G096400, Phvul.004G102400, Phvul.004G102600, Phvul.004G105200, Phvul.004G105700, Phvul.004G106200, Phvul.004G108100, Phvul.004G108300, Phvul.004G108400, Phvul.004G112500, Phvul.004G114600, Phvul.004G117200, Phvul.004G118200, Phvul.004G120900, Phvul.004G124400, Phvul.004G127900, Phvul.004G130900, Phvul.004G131300, Phvul.004G133200,
Phvul.004G133700, Phvul.004G135100, Phvul.004G141300, Phvul.004G143500, Phvul.004G144600, Phvul.004G153700, Phvul.004G158100, Phvul.004G158900, Phvul.004G161600, Phvul.004G162900, Phvul.004G169800, Phvul.004G170000, Phvul.004G174900, Phvul.004G177000, Phvul.005G008300, Phvul.005G010400, Phvul.005G013800, Phvul.005G019400, Phvul.005G023800, Phvul.005G024900, Phvul.005G025800, Phvul.005G026400, Phvul.005G029500, Phvul.005G033000, Phvul.005G034500,
Phvul.005G035400, Phvul.005G035900, Phvul.005G036000, Phvul.005G037500, Phvul.005G038300, Phvul.005G041300, Phvul.005G041400, Phvul.005G042800, Phvul.005G052900, Phvul.005G057000, Phvul.005G057400, Phvul.005G059700, Phvul.005G064100, Phvul.005G065300, Phvul.005G070400, Phvul.005G071200, Phvul.005G073900, Phvul.005G074700, Phvul.005G083300, Phvul.005G084600, Phvul.005G086000, Phvul.005G086300, Phvul.005G090000, Phvul.005G092100, Phvul.005G092500,
Phvul.005G096300, Phvul.005G096700, Phvul.005G098000, Phvul.005G098200, Phvul.005G098600, Phvul.005G101100, Phvul.005G103200, Phvul.005G103600, Phvul.005G105400, Phvul.005G108400, Phvul.005G111700, Phvul.005G112100, Phvul.005G116500, Phvul.005G117100, Phvul.005G121100, Phvul.005G126800, Phvul.005G127300, Phvul.005G127400, Phvul.005G129900, Phvul.005G131900, Phvul.005G132100, Phvul.005G133400, Phvul.005G137100, Phvul.005G139000, Phvul.005G141100,
Phvul.005G142300, Phvul.005G142600, Phvul.005G148600, Phvul.005G149000, Phvul.005G151000, Phvul.005G154000, Phvul.005G155900, Phvul.005G156600, Phvul.005G158400, Phvul.005G158900, Phvul.005G161500, Phvul.005G166900, Phvul.005G173000, Phvul.005G179900, Phvul.005G184100, Phvul.005G184300, Phvul.005G184900, Phvul.005G185000, Phvul.006G003500, Phvul.006G005800, Phvul.006G006400, Phvul.006G007100, Phvul.006G007300, Phvul.006G007400, Phvul.006G008800,
Phvul.006G011800, Phvul.006G017300, Phvul.006G018400, Phvul.006G020500, Phvul.006G023800, Phvul.006G028000, Phvul.006G028700, Phvul.006G030000, Phvul.006G031100, Phvul.006G042600, Phvul.006G045300, Phvul.006G051200, Phvul.006G052300, Phvul.006G053200, Phvul.006G058700, Phvul.006G060400, Phvul.006G062200, Phvul.006G062800, Phvul.006G063700, Phvul.006G077100, Phvul.006G081400, Phvul.006G083100, Phvul.006G084000, Phvul.006G088500, Phvul.006G092400,
Phvul.006G093700, Phvul.006G096500, Phvul.006G100300, Phvul.006G102400, Phvul.006G107000, Phvul.006G109700, Phvul.006G110800, Phvul.006G115100, Phvul.006G119400, Phvul.006G119600, Phvul.006G122000, Phvul.006G125200, Phvul.006G133700, Phvul.006G136900, Phvul.006G137400, Phvul.006G139300, Phvul.006G139400, Phvul.006G146900, Phvul.006G147000, Phvul.006G147200, Phvul.006G150800, Phvul.006G151200, Phvul.006G152300, Phvul.006G157500, Phvul.006G157800,
Phvul.006G161100, Phvul.006G162100, Phvul.006G164100, Phvul.006G164700, Phvul.006G167400, Phvul.006G167500, Phvul.006G167600, Phvul.006G169700, Phvul.006G172000, Phvul.006G182200, Phvul.006G184100, Phvul.006G184300, Phvul.006G184800, Phvul.006G186200, Phvul.006G188100, Phvul.006G190600, Phvul.006G192100, Phvul.006G192300, Phvul.006G194600, Phvul.006G196400, Phvul.006G198900, Phvul.006G199000, Phvul.006G204200, Phvul.006G205300, Phvul.006G210000,
Phvul.006G213400, Phvul.007G000800, Phvul.007G001300, Phvul.007G001800, Phvul.007G002200, Phvul.007G003100, Phvul.007G008300, Phvul.007G012800, Phvul.007G014400, Phvul.007G014500, Phvul.007G021200, Phvul.007G021500, Phvul.007G021600, Phvul.007G022200, Phvul.007G023500, Phvul.007G026400, Phvul.007G029200, Phvul.007G031000, Phvul.007G031200, Phvul.007G031900, Phvul.007G032100, Phvul.007G032300, Phvul.007G034600, Phvul.007G037800, Phvul.007G040200,
Phvul.007G041500, Phvul.007G044500, Phvul.007G051000, Phvul.007G052800, Phvul.007G053900, Phvul.007G057100, Phvul.007G058500, Phvul.007G059300, Phvul.007G059700, Phvul.007G065300, Phvul.007G066500, Phvul.007G070700, Phvul.007G071000, Phvul.007G072900, Phvul.007G073300, Phvul.007G074400, Phvul.007G074600, Phvul.007G075000, Phvul.007G079200, Phvul.007G080500, Phvul.007G089000, Phvul.007G090500, Phvul.007G091800, Phvul.007G093500, Phvul.007G094700,
Phvul.007G095200, Phvul.007G095300, Phvul.007G101100, Phvul.007G102900, Phvul.007G105600, Phvul.007G110500, Phvul.007G111700, Phvul.007G113200, Phvul.007G114400, Phvul.007G115700, Phvul.007G117300, Phvul.007G117500, Phvul.007G118100, Phvul.007G119200, Phvul.007G121700, Phvul.007G121800, Phvul.007G122000, Phvul.007G127500, Phvul.007G127900, Phvul.007G131000, Phvul.007G136600, Phvul.007G139500, Phvul.007G141800, Phvul.007G142000, Phvul.007G143700,
Phvul.007G145200, Phvul.007G146100, Phvul.007G151800, Phvul.007G152700, Phvul.007G154800, Phvul.007G156900, Phvul.007G159300, Phvul.007G161000, Phvul.007G162400, Phvul.007G163300, Phvul.007G166300, Phvul.007G167500, Phvul.007G168800, Phvul.007G175300, Phvul.007G175500, Phvul.007G178600, Phvul.007G184800, Phvul.007G184900, Phvul.007G187600, Phvul.007G191400, Phvul.007G194500, Phvul.007G197100, Phvul.007G197700, Phvul.007G203300, Phvul.007G205600,
Phvul.007G210900, Phvul.007G215600, Phvul.007G217100, Phvul.007G218100, Phvul.007G218600, Phvul.007G220600, Phvul.007G225400, Phvul.007G225900, Phvul.007G226500, Phvul.007G235000, Phvul.007G236800, Phvul.007G238000, Phvul.007G245900, Phvul.007G248900, Phvul.007G250300, Phvul.007G251500, Phvul.007G253800, Phvul.007G256000, Phvul.007G258100, Phvul.007G261400, Phvul.007G261700, Phvul.007G269900, Phvul.007G274200, Phvul.007G274900, Phvul.007G278500,
Phvul.007G279300, Phvul.007G281000, Phvul.008G000800, Phvul.008G001500, Phvul.008G001700, Phvul.008G001900, Phvul.008G002500, Phvul.008G002600, Phvul.008G004000, Phvul.008G004300, Phvul.008G007500, Phvul.008G008100, Phvul.008G008200, Phvul.008G008600, Phvul.008G010300, Phvul.008G012400, Phvul.008G013700, Phvul.008G018100, Phvul.008G025000, Phvul.008G027300, Phvul.008G032300, Phvul.008G032900, Phvul.008G033900, Phvul.008G035700, Phvul.008G036500,
Phvul.008G037700, Phvul.008G038900, Phvul.008G039000, Phvul.008G040200, Phvul.008G045000, Phvul.008G046800, Phvul.008G047000, Phvul.008G052800, Phvul.008G056500, Phvul.008G057100, Phvul.008G068700, Phvul.008G075000, Phvul.008G075400, Phvul.008G079800, Phvul.008G081800, Phvul.008G082200, Phvul.008G088700, Phvul.008G089800, Phvul.008G092100, Phvul.008G092400, Phvul.008G093100, Phvul.008G093700, Phvul.008G096700, Phvul.008G097500, Phvul.008G101600,
Phvul.008G103400, Phvul.008G104200, Phvul.008G105900, Phvul.008G109700, Phvul.008G111000, Phvul.008G113100, Phvul.008G113400, Phvul.008G113700, Phvul.008G116000, Phvul.008G130500, Phvul.008G137600, Phvul.008G137800, Phvul.008G143000, Phvul.008G145700, Phvul.008G146100, Phvul.008G147300, Phvul.008G147600, Phvul.008G147900, Phvul.008G150800, Phvul.008G151000, Phvul.008G151100, Phvul.008G151300, Phvul.008G151400, Phvul.008G154600, Phvul.008G158400,
Phvul.008G159600, Phvul.008G161300, Phvul.008G161700, Phvul.008G163300, Phvul.008G164700, Phvul.008G165800, Phvul.008G167300, Phvul.008G168100, Phvul.008G169100, Phvul.008G169200, Phvul.008G169800, Phvul.008G171600, Phvul.008G171800, Phvul.008G175300, Phvul.008G176200, Phvul.008G177000, Phvul.008G178000, Phvul.008G181600, Phvul.008G183600, Phvul.008G185400, Phvul.008G189100, Phvul.008G191600, Phvul.008G192600, Phvul.008G199500, Phvul.008G200000,
Phvul.008G200100, Phvul.008G204400, Phvul.008G209200, Phvul.008G218700, Phvul.008G222600, Phvul.008G224300, Phvul.008G227100, Phvul.008G230800, Phvul.008G231900, Phvul.008G237700, Phvul.008G240100, Phvul.008G242300, Phvul.008G245200, Phvul.008G247000, Phvul.008G251300, Phvul.008G252300, Phvul.008G252500, Phvul.008G255400, Phvul.008G255600, Phvul.008G257700, Phvul.008G258200, Phvul.008G263500, Phvul.008G267000, Phvul.008G268700, Phvul.008G272000,
Phvul.008G276000, Phvul.008G276200, Phvul.008G277100, Phvul.008G280200, Phvul.008G281400, Phvul.008G284600, Phvul.008G285500, Phvul.008G288400, Phvul.008G291500, Phvul.008G291800, Phvul.008G293100, Phvul.009G002400, Phvul.009G005000, Phvul.009G008600, Phvul.009G013800, Phvul.009G014200, Phvul.009G016100, Phvul.009G017300, Phvul.009G017800, Phvul.009G017900, Phvul.009G018100, Phvul.009G019100, Phvul.009G021400, Phvul.009G022500, Phvul.009G027100,
Phvul.009G028600, Phvul.009G029400, Phvul.009G030400, Phvul.009G031600, Phvul.009G031800, Phvul.009G032600, Phvul.009G032800, Phvul.009G035900, Phvul.009G036000, Phvul.009G039700, Phvul.009G042700, Phvul.009G045000, Phvul.009G045400, Phvul.009G047500, Phvul.009G052700, Phvul.009G062700, Phvul.009G062900, Phvul.009G063100, Phvul.009G065500, Phvul.009G068700, Phvul.009G068800, Phvul.009G069900, Phvul.009G070700, Phvul.009G075500, Phvul.009G077700,
Phvul.009G082400, Phvul.009G084900, Phvul.009G086700, Phvul.009G088400, Phvul.009G089100, Phvul.009G094700, Phvul.009G097200, Phvul.009G097600, Phvul.009G099600, Phvul.009G100900, Phvul.009G104100, Phvul.009G104800, Phvul.009G105000, Phvul.009G108700, Phvul.009G110200, Phvul.009G110900, Phvul.009G113800, Phvul.009G114600, Phvul.009G115200, Phvul.009G116600, Phvul.009G120800, Phvul.009G125900, Phvul.009G139300, Phvul.009G140400, Phvul.009G141700,
Phvul.009G142200, Phvul.009G143900, Phvul.009G144000, Phvul.009G144500, Phvul.009G145000, Phvul.009G145100, Phvul.009G151800, Phvul.009G154600, Phvul.009G155300, Phvul.009G155500, Phvul.009G159700, Phvul.009G170700, Phvul.009G171000, Phvul.009G174600, Phvul.009G175100, Phvul.009G177600, Phvul.009G178100, Phvul.009G178600, Phvul.009G179800, Phvul.009G186600, Phvul.009G187600, Phvul.009G188600, Phvul.009G189500, Phvul.009G191200, Phvul.009G192500,
Phvul.009G192900, Phvul.009G196400, Phvul.009G196700, Phvul.009G198900, Phvul.009G209100, Phvul.009G209400, Phvul.009G209600, Phvul.009G210700, Phvul.009G212400, Phvul.009G212800, Phvul.009G212900, Phvul.009G213300, Phvul.009G215100, Phvul.009G216500, Phvul.009G217800, Phvul.009G218400, Phvul.009G219800, Phvul.009G224600, Phvul.009G226400, Phvul.009G231500, Phvul.009G240800, Phvul.009G242000, Phvul.009G244000, Phvul.009G245700, Phvul.009G248100,
Phvul.009G252800, Phvul.009G257900, Phvul.010G001600, Phvul.010G003300, Phvul.010G008800, Phvul.010G010000, Phvul.010G012500, Phvul.010G012900, Phvul.010G015100, Phvul.010G019300, Phvul.010G020200, Phvul.010G022000, Phvul.010G030100, Phvul.010G034900, Phvul.010G035000, Phvul.010G037600, Phvul.010G044000, Phvul.010G045100, Phvul.010G052600, Phvul.010G053900, Phvul.010G054800, Phvul.010G055900, Phvul.010G057000, Phvul.010G057400, Phvul.010G058400,
Phvul.010G059700, Phvul.010G060300, Phvul.010G060400, Phvul.010G061300, Phvul.010G061800, Phvul.010G062700, Phvul.010G062900, Phvul.010G063900, Phvul.010G064700, Phvul.010G065700, Phvul.010G075500, Phvul.010G076300, Phvul.010G076600, Phvul.010G077300, Phvul.010G078100, Phvul.010G079000, Phvul.010G080300, Phvul.010G083000, Phvul.010G083800, Phvul.010G084000, Phvul.010G085400, Phvul.010G092400, Phvul.010G093500, Phvul.010G100400, Phvul.010G102600,
Phvul.010G108800, Phvul.010G109400, Phvul.010G114800, Phvul.010G119700, Phvul.010G119800, Phvul.010G120200, Phvul.010G120300, Phvul.010G124600, Phvul.010G136200, Phvul.010G141900, Phvul.010G147300, Phvul.010G157500, Phvul.010G157900, Phvul.010G158700, Phvul.010G158800, Phvul.010G162200, Phvul.010G162500, Phvul.010G162800, Phvul.011G000100, Phvul.011G001700, Phvul.011G001900, Phvul.011G002000, Phvul.011G003000, Phvul.011G006100, Phvul.011G008400,
Phvul.011G009000, Phvul.011G010500, Phvul.011G030000, Phvul.011G034400, Phvul.011G042200, Phvul.011G046800, Phvul.011G047500, Phvul.011G051900, Phvul.011G054100, Phvul.011G058400, Phvul.011G059300, Phvul.011G061100, Phvul.011G061200, Phvul.011G062100, Phvul.011G062500, Phvul.011G066200, Phvul.011G069200, Phvul.011G072400, Phvul.011G074600, Phvul.011G075000, Phvul.011G075100, Phvul.011G075700, Phvul.011G076000, Phvul.011G076200, Phvul.011G076400,
Phvul.011G079300, Phvul.011G079600, Phvul.011G080000, Phvul.011G080200, Phvul.011G084000, Phvul.011G087400, Phvul.011G088100, Phvul.011G089700, Phvul.011G090100, Phvul.011G093600, Phvul.011G095500, Phvul.011G098900, Phvul.011G100900, Phvul.011G104000, Phvul.011G107500, Phvul.011G112600, Phvul.011G115100, Phvul.011G115200, Phvul.011G115600, Phvul.011G117100, Phvul.011G117200, Phvul.011G119800, Phvul.011G120500, Phvul.011G120600, Phvul.011G120700,
Phvul.011G121100, Phvul.011G121200, Phvul.011G121400, Phvul.011G121500, Phvul.011G122100, Phvul.011G122200, Phvul.011G122400, Phvul.011G122600, Phvul.011G125100, Phvul.011G127700, Phvul.011G129200, Phvul.011G129500, Phvul.011G129700, Phvul.011G135200, Phvul.011G136000, Phvul.011G136300, Phvul.011G139600, Phvul.011G140700, Phvul.011G142500, Phvul.011G143400, Phvul.011G148300, Phvul.011G150200, Phvul.011G151700, Phvul.011G152100, Phvul.011G152600,
Phvul.011G154400, Phvul.011G156400, Phvul.011G161000, Phvul.011G161100, Phvul.011G161600, Phvul.011G166300, Phvul.011G167800, Phvul.011G168400, Phvul.011G169200, Phvul.011G169900, Phvul.011G170400, Phvul.011G170500, Phvul.011G170700, Phvul.011G170800, Phvul.011G171000, Phvul.011G171300, Phvul.011G171400, Phvul.011G172900, Phvul.011G174500, Phvul.011G175100, Phvul.011G178800, Phvul.011G181100, Phvul.011G182000, Phvul.011G189300, Phvul.011G190700,
Phvul.011G191400, Phvul.011G199800, Phvul.011G201300, Phvul.011G210900, Phvul.011G214700, Phvul.011G215300, Phvul.011G216000, Phvul.011G216600, Phvul.L001400, Phvul.L002500, Phvul.L009600, Phvul.L011500
